Pathway: Sulfur relay system - Enterococcus sp. SB12
KEGG pathway enq04122
Organism: Enterococcus sp. SB12 (Prokaryotes > Bacteria > Bacilli > Enterococcus)
The steps and any description are KEGG's general ones. This genome's genes are matched to them by orthology.
Only part of this genome's gene assignments is listed here.
Class: Genetic Information Processing > Folding, sorting and degradation

Ubiquitin and ubiquitin-like proteins (Ubls) are signalling messengers that control many cellular functions, such as cell proliferation, apoptosis, and DNA repair. It is suggested that Ub-protein modification evolved from prokaryotic sulfurtransfer systems. Molybdenum cofactor (Moco) and thiamin are sulfur-containing cofactors whose biosynthesis includes a key sulfur transfer step that uses unique sulfur carrier proteins, MoaD and ThiS. Ubiquitin, MoaD, and ThiS are all structurally related proteins whose C-termini are activated through adenylation by homologous E1-like enzymes. s2T biosynthesis may share similar chemistry with Moco and thiamin synthesis. In Saccharomyces cerevisiae, Urm1 and Uba4 function as part of a ubl protein conjugation system, though they have sequence homology to bacterial sulfur-transfer enzymes and the ability to function in sulfur transfer.

## Genes
* mnmA (RBL01_002420): tRNA-uridine 2-sulfurtransferase [K00566; EC 2.8.1.13]
* thiI (RBL01_009505): tRNA uracil 4-sulfurtransferase [K03151; EC 2.8.1.4]
